Organism: Bifidobacterium simiarum. Proteins placed by automatic annotation (unreviewed entries).

Member: UDP-N-acetylglucosamine diphosphorylase (EC 2.7.7.23); glucosamine-1-phosphate N-acetyltransferase (EC 2.3.1.157). Genes: glmU (CSQ87_01360, A0A2M9HHQ2)
  N-acetyl-alpha-D-glucosamine 1-phosphate + UTP + H(+) = UDP-N-acetyl-alpha-D-glucosamine + diphosphate [RHEA:13509]
  alpha-D-glucosamine 1-phosphate + acetyl-CoA = N-acetyl-alpha-D-glucosamine 1-phosphate + CoA + H(+) [RHEA:13725]

Pathway: LPS lipid A biosynthesis (bacterial outer membrane biogenesis) in Bifidobacterium simiarum.
